Pathway: Mismatch repair - Dyadobacter sandarakinus
KEGG pathway dsn03430
Organism: Dyadobacter sandarakinus (Prokaryotes > Bacteria > Bacteroidota > Dyadobacter)
Derived from the reference map by orthology, which does not show that the pathway is active here.
Only part of this genome's gene assignments is listed here.
Class: Genetic Information Processing > Replication and repair

[Genes]
- ligA (HWI92_12470): NAD-dependent DNA ligase LigA [K01972; EC 6.5.1.2]
- dnaE (HWI92_03060): DNA polymerase III subunit alpha [K02337; EC 2.7.7.7]
- HWI92_13390: DNA polymerase III subunit alpha [K02337; EC 2.7.7.7]
- dnaN (HWI92_19460): DNA polymerase III subunit beta [K02338; EC 2.7.7.7]
- holA (HWI92_05685): DNA polymerase III subunit delta [K02340; EC 2.7.7.7]
- HWI92_21700: DNA polymerase III subunit delta [K02341; EC 2.7.7.7]
- HWI92_12260: 3'-5' exonuclease [K02342; EC 2.7.7.7]
- HWI92_18325: 3'-5' exonuclease [K02342; EC 2.7.7.7]
- HWI92_13335: DNA polymerase III subunit gamma\/tau [K02343; EC 2.7.7.7]
- mutS (HWI92_14135): DNA mismatch repair protein MutS [K03555]
- mutL (HWI92_19385): DNA mismatch repair protein MutL [K03572]
- HWI92_08055: ATP-dependent helicase [K03657; EC 5.6.2.4]
- HWI92_19170: UvrD-helicase domain-containing protein [K03657; EC 5.6.2.4]
- recJ (HWI92_17655): single-stranded-DNA-specific exonuclease [K07462; EC 3.1.-.-]
